Organism: Zoysia japonica ssp. nagirizaki
Source: MapMan bin assignment (PLAZA 5.0)

Genes assigned to this bin (2):
- Zjn_sc00021.1.g01830.1.sm.mkhc
- Zjn_sc00036.1.g03870.1.sm.mkhc

MapMan bin: Chromatin organisation > post-translational histone modification > histone acetylation > NuA4 histone acetyltransferase complex > assembly platform > platform component EAF1
Identifier: 12.3.1.1.2.1
Parent bin: Chromatin organisation > post-translational histone modification > histone acetylation > NuA4 histone acetyltransferase complex > assembly platform
